Organism: Allosediminivita pacifica. Proteins placed by automatic annotation (unreviewed entries).

Member: apolipoprotein N-acyltransferase (EC 2.3.1.269). Genes: lnt (C8N44_13349, A0A2T6AB76), lnt (C8N44_12632, A0A2T6ADG4), lnt (C8N44_102196, A0A2T6B7V4)
  N-terminal S-1,2-diacyl-sn-glyceryl-L-cysteinyl-[lipoprotein] + a glycerophospholipid = N-acyl-S-1,2-diacyl-sn-glyceryl-L-cysteinyl-[lipoprotein] + a 2-acyl-sn-glycero-3-phospholipid + H(+) [RHEA:48228]

Pathway: lipoprotein biosynthesis (N-acyl transfer) (protein modification) in Allosediminivita pacifica.
